Aeromicrobium_sp__Leaf245_SEED_model (roschlec/phdproject), a genome-scale metabolic model of Aeromicrobium sp. Leaf245: subsystems with one or two reactions
The model file names no subsystems; reactions are grouped by the subsystem or pathway that their identifiers have in BiGG, VMH, KEGG or MetaCyc, so a group may be only a fragment of its pathway.

Biosynthesis of siderophore group nonribosomal peptides
- H2O + Isochorismate → Pyruvate + 2,3-Dihydroxy-2,3-dihydrobenzoate in the cytosol_0. Isochorismate pyruvate-hydrolase (EC 3.3.2.1), encoded by fig|1736306.4.peg.3266.

Benzoate degradation
- NADP + (S)-3-Hydroxybutyryl-CoA ⇌ NADPH + H+ + Acetoacetyl-CoA in the cytosol_0. (S)-3-Hydroxybutanoyl-CoA:NADP+ oxidoreductase (EC 1.1.1.157), encoded by (fig|1736306.4.peg.3093 or fig|1736306.4.peg.3234 or fig|1736306.4.peg.1464) or (fig|1736306.4.peg.1464 or fig|1736306.4.peg.3234 or fig|1736306.4.peg.3093).
- H2O + 3-oxoadipate-enol-lactone → H+ + 3-Oxoadipate in the cytosol_0. 4-Carboxymethylbut-3-en-4-olide enol-lactonohydrolase (EC 3.1.1.24), encoded by fig|1736306.4.peg.863 or fig|1736306.4.peg.1169 or fig|1736306.4.peg.3059 or fig|1736306.4.peg.2937 or fig|1736306.4.peg.3060.

Flavone and flavonol biosynthesis
- UDP-apiose + Cosmetin ⇌ UDP + Apiin in the cytosol_0. UDP apiose apigenin 7 O beta D glucoside 2 O beta D apiofuranosyltransferase (EC 2.4.2.25), encoded by fig|1736306.4.peg.2394.
- S-Adenosyl-L-methionine + Apigenin ⇌ S-Adenosyl-homocysteine + H+ + Acacetin in the cytosol_0. S Adenosyl L methionine 5 7 4 trihydroxyflavone 4 O methyltransferase (EC 2.1.1.75), encoded by fig|1736306.4.peg.2931 or fig|1736306.4.peg.481.

Limonene and pinene degradation
- H2O + NAD + trans-2-Methyl-5-isopropylhexa-2,5-dienal ⇌ NADH + 2 H+ + trans-2-Methyl-5-isopropylhexa-2,5-dienoic acid in the cytosol_0. trans-2-Methyl-5-isopropylhexa-2,5-dienal dehydrogenase (EC 1.2.1.-), encoded by fig|1736306.4.peg.3164.
- H2O + NAD + cis-2-Methyl-5-isopropylhexa-2,5-dienal ⇌ NADH + 2 H+ + cis-2-Methyl-5-isopropylhexa-2,5-dienoic acid in the cytosol_0. cis-2-Methyl-5-isopropylhexa-2,5-dienal dehydrogenase (EC 1.2.1.-), encoded by fig|1736306.4.peg.3164.

Caprolactam degradation
- H+ + 6-Oxohexanoate ⇌ H2O + Cyclohexan-1,2-dione in the cytosol_0. cyclohexane 1 2 dione acylhydrolase decyclizing (EC 3.7.1.11), encoded by fig|1736306.4.peg.606.
- H2O + O2 + Cyclohexanamine ⇌ NH3 + H2O2 + Cyclohexanone in the cytosol_0. Cyclohexylamine:oxygen oxidoreductase (deaminating) (EC 1.4.3.12), encoded by fig|1736306.4.peg.1502.

superpathway of purines degradation in plants
- H2O + H+ + Guanosine ⇌ NH3 + Xanthosine in the cytosol_0. Guanosine aminohydrolase (EC 3.5.4.15), encoded by fig|1736306.4.peg.2344.

homospermidine biosynthesis
- Putrescine + Spermidine ⇌ 1,3-Propanediamine + Homospermidine in the cytosol_0. Spermidine putrescine 4 aminobutyltransferase propane 1 3 diamine forming (EC 2.5.1.44, 2.5.1.45), encoded by fig|1736306.4.peg.2139.

(aminomethyl)phosphonate degradation
- H2O + PPi → 2 Phosphate + H+ in the cytosol_0. diphosphate phosphohydrolase (EC 3.6.1.1), encoded by fig|1736306.4.peg.61.

Tropane, piperidine and pyridine alkaloid biosynthesis
- 2 Putrescine ⇌ NH3 + Homospermidine in the cytosol_0. Putrescine:putrescine 4-aminobutyltransferase (ammonia-forming) (EC 2.5.1.44), encoded by fig|1736306.4.peg.2139.

Phosphonate and phosphinate metabolism
- CTP + Ciliatine ⇌ PPi + H+ + CMPciliatine in the cytosol_0. CTP:ethanolamine-phosphate cytidylyltransferase (EC 2.7.7.14), encoded by fig|1736306.4.peg.2033.
- H2O2 + Ciliatine ⇌ Phosphate + H+ + Aminoethanol in the cytosol_0. rxn02962 (EC 4.99.1.-), encoded by fig|1736306.4.peg.1648 or fig|1736306.4.peg.1969 or fig|1736306.4.peg.16 or fig|1736306.4.peg.1192.

iron reduction and absorption
- NAD + H+ + 2 Fe2+ ⇌ NADH + 2 fe3 in the cytosol_0. Fe2 NAD oxidoreductase (EC 1.16.1.7), encoded by fig|1736306.4.peg.2720.

pyruvate fermentation to opines
- H2O + NAD + beta-Alanopine ⇌ NADH + Pyruvate + H+ + beta-Alanine in the cytosol_0. N D 1 carboxyethyl beta alanine NAD oxidoreductase beta alanine forming (EC 1.5.1.26), encoded by fig|1736306.4.peg.2227 or fig|1736306.4.peg.1641 or fig|1736306.4.peg.3198 or fig|1736306.4.peg.1706 or fig|1736306.4.peg.2039 or fig|1736306.4.peg.443.

Carbon fixation pathways in prokaryotes
- (3S)-Citryl-CoA ⇌ Acetyl-CoA + Oxaloacetate + H+ in the cytosol_0. 3S citryl CoA oxaloacetate lyase acetyl CoA forming (EC 4.1.3.34), encoded by fig|1736306.4.peg.1960.
- Fumarate + FADH2 → FAD + Succinate + H+ in the cytosol_0. Succinate:(acceptor) oxidoreductase (EC 1.3.99.1), encoded by fig|1736306.4.peg.521 and unknown gene and fig|1736306.4.peg.520.

Chlorocyclohexane and chlorobenzene degradation
- NADPH + O2 + H+ + 2,4-Dichlorophenol ⇌ H2O + NADP + 3,5-Dichlorocatechol in the cytosol_0. 2,4-dichlorophenol,NADPH:oxygen oxidoreductase(6-hydroxylating) (EC 1.14.13.20), encoded by fig|1736306.4.peg.63 or fig|1736306.4.peg.1955.
- NADPH + O2 + H+ + p-Chlorophenol ⇌ H2O + NADP + 4-Chlorocatechol in the cytosol_0. 4 chlorophenol NADPH oxygen oxidoreductase 6 hydroxylating (EC 1.14.13.-, 1.14.13.20, 1.14.13.7), encoded by fig|1736306.4.peg.1955 or fig|1736306.4.peg.63.

Cyanoamino acid metabolism
- L-Glutamate + L-3-Cyanoalanine ⇌ H2O + gamma-Glutamyl-beta-cyanoalanine in the cytosol_0. (5-Glutamyl)-peptide:amino-acid 5-glutamyltransferase (EC 2.3.2.2), encoded by fig|1736306.4.peg.2975 or fig|1736306.4.peg.851.
- (Z)-Phenylacetaldehyde oxime ⇌ H2O + Benzyl cyanide in the cytosol_0. (Z)-phenylacetaldehyde-oxime hydro-lyase (EC 4.99.1.7), encoded by fig|1736306.4.peg.972.

fructan biosynthesis
- 2 Sucrose ⇌ D-Glucose + 1F-beta-D-Fructosylsucrose in the cytosol_0. sucrose sucrose 1 beta D fructosyltransferase (EC 2.4.1.99), encoded by fig|1736306.4.peg.273.

glycerol degradation I
- Glycerol [cytosol_0] ⇌ Glycerol [extracellular_0]. glycerol transport in/out via diffusion reversible, encoded by fig|1736306.4.peg.1180.

citrate lyase activation
- ATP + Dephospho-CoA ⇌ Adenine + 2'-(5''-triphosphoribosyl)-3'-dephospho-CoA in the cytosol_0. ATP 3 dephospho CoA 5 triphosphoribosyltransferase (EC 2.4.2.52, 2.7.8.25), encoded by fig|1736306.4.peg.1895 or fig|1736306.4.peg.164.

Butirosin and neomycin biosynthesis
- NADH + FMN + 2 H+ → NAD + FMNH2 in the cytosol_0. FMNH2:NAD+ oxidoreductase (EC 1.5.1.-, 1.5.1.29, 1.5.1.39), encoded by fig|1736306.4.peg.140.

Sphingolipid metabolism
- Neu5Ac + Cerebroside ⇌ H2O + GM4 in the cytosol_0. Acylneuraminyl hydrolase (EC 3.2.1.18), encoded by fig|1736306.4.peg.901 or fig|1736306.4.peg.2749.

Isoquinoline alkaloid biosynthesis
- S-Adenosyl-L-methionine + (S)-Coclaurine ⇌ S-Adenosyl-homocysteine + H+ + (S)-N-Methylcoclaurine in the cytosol_0. S-adenosyl-L-methionine:(S)-coclaurine-N-methyltransferase (EC 2.1.1.115, 2.1.1.140), encoded by fig|1736306.4.peg.420.

Clavulanic acid biosynthesis
- L-Arginine + Glyceraldehyde3-phosphate ⇌ Phosphate + H+ + L-N2-(2-Carboxyethyl)arginine in the cytosol_0. rxn03762 (EC 2.5.1.66), encoded by fig|1736306.4.peg.1157.

Carbon fixation in photosynthetic organisms
- Sedoheptulose 1,7-bisphosphate ⇌ Glycerone-phosphate + D-Erythrose4-phosphate in the cytosol_0. Sedoheptulose 1,7-bisphosphate D-glyceraldehyde-3-phosphate-lyase (EC 4.1.2.-, 4.1.2.13), encoded by fig|1736306.4.peg.594.
- D-fructose-6-phosphate + Glyceraldehyde3-phosphate ⇌ D-Xylulose5-phosphate + D-Erythrose4-phosphate in the cytosol_0. D Fructose 6 phosphate D glyceraldehyde 3 phosphate glycolaldehyde transferase (EC 2.2.1.1), encoded by fig|1736306.4.peg.1830.

Aminobenzoate degradation
- H2O + Benzamide → NH3 + Benzoate in the cytosol_0. Acylamide aminohydrolase (EC 3.5.1.4), encoded by fig|1736306.4.peg.1231 or fig|1736306.4.peg.1228 or fig|1736306.4.peg.1050.
- H2O + 4-Nitrophenyl phosphate → Phosphate + PNP in the cytosol_0. 4-Nitrophenyl phosphate phosphohydrolase (EC 3.1.3.1, 3.1.3.2, 3.1.3.41), encoded by fig|1736306.4.peg.1977.

acetyl-CoA fermentation to butanoate II
- NADP + 3-Hydroxybutanoyl-CoA ⇌ NADPH + 2 H+ + Acetoacetyl-CoA in the cytosol_0. (S)-3-Hydroxybutanoyl-CoA:NADP+ oxidoreductase (EC 1.1.1.157, 1.1.1.36), encoded by fig|1736306.4.peg.3234 or fig|1736306.4.peg.1464 or fig|1736306.4.peg.3093.

Primary bile acid biosynthesis
- NAD + 3alpha,7alpha,12alpha,24-Tetrahydroxy-5beta-cholestanoyl-CoA ⇌ NADH + H+ + 3alpha,7alpha,12alpha-Trihydroxy-5beta-24-oxocholestanoyl-CoA in the cytosol_0. 3alpha 7alpha 12alpha 24 tetrahydroxy 5beta cholestanoyl CoA NAD oxidoreductase (EC 1.1.1.35), encoded by fig|1736306.4.peg.3234 or fig|1736306.4.peg.1464 or fig|1736306.4.peg.2763 or fig|1736306.4.peg.47 or fig|1736306.4.peg.3093 or fig|1736306.4.peg.3219.
- NAD + 3alpha,7alpha,24-Trihydroxy-5beta-cholestanoyl-CoA ⇌ NADH + H+ + 3alpha,7alpha-Dihydroxy-5beta-24-oxocholestanoyl-CoA in the cytosol_0. 3alpha 7alpha 24 trihydroxy 5beta cholestanoyl CoA NAD oxidoreductase (EC 1.1.1.35), encoded by fig|1736306.4.peg.3234 or fig|1736306.4.peg.1464 or fig|1736306.4.peg.2763 or fig|1736306.4.peg.47 or fig|1736306.4.peg.3093 or fig|1736306.4.peg.3219.

Ether lipid metabolism
- CMP + 2 H+ + Plasmenylethanolamine ⇌ CDPethanolamine + 1-Alkenyl-2-acylglycerol in the cytosol_0. rxn07261 (EC 2.7.8.1), encoded by fig|1736306.4.peg.2303.
- CDPethanolamine + 1-Alkyl-2-acylglycerol ⇌ CMP + 2 H+ + 1-Alkyl-2-acylglycerophosphoethanolamine in the cytosol_0. CDPethanolamine 1 alkyl 2 acylglycerol ethanolaminephosphotransferase (EC 2.7.8.1), encoded by fig|1736306.4.peg.2303.

succinoglycan biosynthesis
- UDP-galactose + Undecaprenylphosphate ⇌ UMP + alpha-D-Galactosyl-diphosphoundecaprenol in the cytosol_0. UDP galactose:undecaprenyl-phosphate galactose phosphotransferase (EC 2.7.8.6), encoded by fig|1736306.4.peg.2348 or fig|1736306.4.peg.945.

Indole alkaloid biosynthesis
- S-Adenosyl-L-methionine + 16-Methoxy-2,3-dihydro-3-hydroxytabersonine ⇌ S-Adenosyl-homocysteine + H+ + Deacetoxyvindoline in the cytosol_0. S Adenosyl L methionine 16 methoxy 2 3 dihydro 3 hydroxytabersonine N methyltransferase (EC 2.1.1.99), encoded by fig|1736306.4.peg.2186.

D-Arginine and D-ornithine metabolism
- Ornithine ⇌ D-Ornithine in the cytosol_0. ornithine racemase (EC 5.1.1.10, 5.1.1.12, 5.1.1.9), encoded by fig|1736306.4.peg.2763.
- L-Arginine ⇌ D-Arginine in the cytosol_0. arginine racemase (EC 5.1.1.9), encoded by fig|1736306.4.peg.2763.

superoxide radicals degradation
- 2 H+ + 2 O2- → O2 + H2O2 in the cytosol_0. Superoxide:superoxide oxidoreductase (EC 1.15.1.1), encoded by fig|1736306.4.peg.1210.

Taurine and hypotaurine metabolism
- L-Arginine + Taurine ⇌ Ornithine + Taurocyamine in the cytosol_0. L-arginine:taurine amidinotransferase (EC 2.1.4.1), encoded by fig|1736306.4.peg.1829.
- O2 + 2-Oxoglutarate + Taurine → CO2 + Succinate + Sulfite + Aminoacetaldehyde in the cytosol_0. Taurine, 2-oxoglutarate:O2 oxidoreductase (sulfite-forming) (EC 1.14.11.17), encoded by fig|1736306.4.peg.2895.

superpathway of chorismate metabolism
- H2O + GTP → Formate + H+ + 7,8-Dihydroneopterin 3'-triphosphate in the cytosol_0. GTP 7,8-8,9-dihydrolase (EC 3.5.4.16), encoded by fig|1736306.4.peg.2917.
- 1-4-Dihydroxy-2-naphthoate + Farnesylfarnesylgeraniol → 2-Demethylmenaquinol 8 + PPi + CO2 in the cytosol_0. 1,4-dihydroxy-2-naphthoate octaprenyltransferase (EC 2.5.1.74), encoded by unknown gene.

TCA cycle VII (acetate-producers)
- L-Malate + Ubiquinone-8 → Oxaloacetate + Ubiquinol-8 in the cytosol_0. FAD dependent malate dehydrogenase (EC 1.1.5.4, 1.1.99.16), encoded by fig|1736306.4.peg.389.

Polycyclic aromatic hydrocarbon degradation
- H2O + NAD + 1-Hydroxy-2-naphthaldehyde ⇌ NADH + 2 H+ + 1-Hydroxy-2-naphthoate in the cytosol_0. rxn03921 (EC 1.2.1.-), encoded by fig|1736306.4.peg.3164.
- H2O + NAD + o-Formylbenzoic acid ⇌ NADH + 2 H+ + Phthalate in the cytosol_0. 2 formylbenzoate NAD oxidoreductase (EC 1.2.1.78), encoded by fig|1736306.4.peg.3164.

Diterpenoid biosynthesis
- NADPH + O2 + H+ + Taxa-4(20),11(12)-dien-5alpha-ol ⇌ H2O + NADP + Taxa-4(20),11(12)-dien-5alpha,13alpha-diol in the cytosol_0. Taxa 420 11 dien 5alpha ol NADPH oxygen oxidoreductase 13alpha hyroxylating (EC 1.14.13.77), encoded by fig|1736306.4.peg.1725.

rubber biosynthesis
- Isopentenyldiphosphate + Farnesyldiphosphate → PPi + H+ + trans,trans,cis-Geranylgeranyl diphosphate in the cytosol_0. Farnesyl diphosphate Isopentenyl diphosphate farnesyl cistransferase (EC 2.5.1.-), encoded by fig|1736306.4.peg.874 or fig|1736306.4.peg.2118.

Biotin metabolism
- H2O + Biocytin ⇌ L-Lysine + BIOT in the cytosol_0. N6-D-Biotinyl-L-lysine amidohydrolase (EC 3.5.1.12), encoded by fig|1736306.4.peg.2593.

sophoraflavanone G biosynthesis
- DMAPP + Leachianone G ⇌ PPi + H+ + Sophoraflavanone G in the cytosol_0. dimethylallyl-diphosphate:leachianone-G 2''-dimethylallyltransferase (EC 2.5.1.71), encoded by fig|1736306.4.peg.1676.
- DMAPP + Naringenin ⇌ PPi + H+ + Flavaprenin in the cytosol_0. dimethylallyl-diphosphate:naringenin 8-dimethylallyltransferase (EC 2.5.1.70), encoded by fig|1736306.4.peg.2850.

heterolactic fermentation
- NAD + 6-Phospho-D-gluconate ⇌ NADH + CO2 + D-Ribulose5-phosphate in the cytosol_0. rxn11040 (EC 1.1.1.343, 1.1.1.44), encoded by fig|1736306.4.peg.2664.

superpathway of phospholipid biosynthesis II (plants)
- CTP + N-Methylethanolamine phosphate ⇌ PPi + CDP-N-methylethanolamine in the cytosol_0. CTP:N-methylethanolamine-phosphate cytidylyltransferase (EC 2.7.7.57), encoded by fig|1736306.4.peg.2054.

ATP biosynthesis
- ADP [cytosol_0] + Phosphate [cytosol_0] + 4 H+ [extracellular_0] ⇌ H2O [cytosol_0] + ATP [cytosol_0] + 3 H+ [cytosol_0]. F1 ATPase (EC 3.6.3.14, 7.1.2.2), encoded by unknown genes and fig|1736306.4.peg.1452 and fig|1736306.4.peg.1451 and unknown genes and fig|1736306.4.peg.1450 and fig|1736306.4.peg.1453 and fig|1736306.4.peg.1449.

adenosylcobalamin biosynthesis II (aerobic)
- S-Adenosyl-L-methionine + UroporphyrinogenIII ⇌ S-Adenosyl-homocysteine + H+ + Precorrin 1 in the cytosol_0. S-adenosyl-L-methionine:uroporphyrinogen-III C-methyltransferase (EC 2.1.1.107), encoded by fig|1736306.4.peg.16 or fig|1736306.4.peg.1192 or fig|1736306.4.peg.2864.
- S-Adenosyl-L-methionine + Precorrin 1 ⇌ S-Adenosyl-homocysteine + Precorrin 2 in the cytosol_0. S-adenosyl-L-methionine:precorrin-1 C-methyltransferase (EC 2.1.1.107), encoded by fig|1736306.4.peg.16 or fig|1736306.4.peg.1192 or fig|1736306.4.peg.2864.

D-Alanine metabolism
- L-Alanine ⇌ D-Alanine in the cytosol_0. alanine racemase (EC 5.1.1.1), encoded by fig|1736306.4.peg.972 or fig|1736306.4.peg.2774.
- 2 D-Alanine + ATP → Ala-Ala + ADP + H+ + Phosphate in the cytosol_0. D-AlanineD-Alanine ligase (ADP-forming) (EC 6.3.2.4), encoded by unknown gene.

Penicillin and cephalosporin biosynthesis
- H2O + Penam ⇌ H+ + Penicilloic acid in the cytosol_0. Penicillin hydrolase (EC 3.5.2.6), encoded by fig|1736306.4.peg.1322 or fig|1736306.4.peg.2248 or fig|1736306.4.peg.245.

aerobic respiration I (cytochrome c)
- NADH + H+ + Ubiquinone-8 → NAD + Ubiquinol-8 in the cytosol_0. dihydronicotinamide adenine dinucleotide coenzyme Q reductase (EC 1.6.5.2, 1.6.5.3, 1.6.5.9), encoded by fig|1736306.4.peg.3221.
- Succinate + Ubiquinone-8 ⇌ Fumarate + Ubiquinol-8 in the cytosol_0. fumarate reductase complex ie FRD involved in anaerobic respiration repressed in aerobic respiration (EC 1.3.5.1, 1.3.99.1), encoded by fig|1736306.4.peg.521 or (fig|1736306.4.peg.521 and fig|1736306.4.peg.520).

Toluene degradation
- NAD + (Hydroxymethylphenyl)succinyl-CoA ⇌ NADH + H+ + Benzoylsuccinyl-CoA in the cytosol_0. (3S)-3-Hydroxyacyl-CoA:NAD+ oxidoreductase (EC 1.1.1.35), encoded by fig|1736306.4.peg.3093 or fig|1736306.4.peg.3219 or fig|1736306.4.peg.47 or fig|1736306.4.peg.2763 or fig|1736306.4.peg.3234 or fig|1736306.4.peg.1464.

Carotenoid biosynthesis
- Violaxanthin ⇌ Neoxanthin in the cytosol_0. violaxanthin-neoxanthin isomerase (epoxide-opening) (EC 5.3.99.9), encoded by fig|1736306.4.peg.3137 or fig|1736306.4.peg.1359.
- 9'-cis-Neoxanthin ⇌ 9-cis-Violaxanthin in the cytosol_0. violaxanthin neoxanthin isomerase epoxide opening (EC 5.3.99.9), encoded by fig|1736306.4.peg.3137 or fig|1736306.4.peg.1359.

ophiobolin F biosynthesis
- Isopentenyldiphosphate + Geranylgeranyl diphosphate → PPi + H+ + pendp in the cytosol_0. geranylgeranyl diphosphate isopentenyl diphosphate transtransferase (EC 2.5.1.81), encoded by fig|1736306.4.peg.2511.

Sulfur metabolism
- 3-phosphoadenylylsulfate + trdrd → Adenosine 3-5-bisphosphate + H+ + Sulfite + trdox in the cytosol_0. adenosine 3 5 bisphosphate sulfite oxidized thioredoxin oxidoreductase 3 phosphoadenosine 5 phosphosulfate forming (EC 1.8.4.8), encoded by fig|1736306.4.peg.1189 and fig|1736306.4.peg.1189.
- O2 + FMNH2 + methanesulfonate → H2O + FMN + Formaldehyde + H+ + Sulfite in the cytosol_0. FMNH2-dependent monooxygenase (methanesulfonate) (EC 1.14.14.34), encoded by fig|1736306.4.peg.3124.

enterobacterial common antigen biosynthesis
- UDP-N-acetylglucosamine + Undecaprenylphosphate ⇌ UMP + Undecaprenyl diphospho N-acetyl-glucosamine in the cytosol_0. UDP N acetyl D glucosamine undecaprenyl phosphate N acetyl D glucosamine phosphotransferase (EC 2.7.8.33), encoded by fig|1736306.4.peg.1444.

Metabolism of xenobiotics by cytochrome P450
- NADH + H+ + Chloral hydrate ⇌ H2O + NAD + Trichloroethanol in the cytosol_0. Trichloroethanol:NAD+ oxidoreductase (EC 1.1.1.1), encoded by fig|1736306.4.peg.5 or fig|1736306.4.peg.2208 or fig|1736306.4.peg.2447.

pyruvate fermentation to hexanol (engineered)
- NADH + H+ + (2E)-Hexenoyl-CoA → NAD + Hexanoyl-CoA in the cytosol_0. trans 2 hexenoyl CoA reductase NAD (EC 1.3.1.44), encoded by fig|1736306.4.peg.3068.

Retinol metabolism
- NAD + Retinol ⇌ NADH + H+ + Retinal in the cytosol_0. Retinol:NAD+ oxidoreductase (EC 1.1.1.1, 1.1.1.105), encoded by fig|1736306.4.peg.2447 or fig|1736306.4.peg.2208 or fig|1736306.4.peg.5.

Zeatin biosynthesis
- ATP + DMAPP ⇌ PPi + H+ + Isopentenyl-ATP in the cytosol_0. 2-Isopentenyl-diphosphate:ATP delta2-isopentenyltransferase (EC 2.5.1.-, 2.5.1.112), encoded by fig|1736306.4.peg.2916.
- ADP + DMAPP ⇌ PPi + H+ + Isopentenyl-ADP in the cytosol_0. 2-Isopentenyl-diphosphate:ADP delta2-isopentenyltransferase (EC 2.5.1.-, 2.5.1.112), encoded by fig|1736306.4.peg.2916.

C5-Branched dibasic acid metabolism
- L-Citramalyl-CoA ⇌ Pyruvate + Acetyl-CoA + H+ in the cytosol_0. 3S citramalyl CoA pyruvate lyase acetyl CoA forming (EC 4.1.3.24, 4.1.3.25), encoded by fig|1736306.4.peg.243.

long-chain fatty acid activation
- ATP + CoA + ocdca → PPi + AMP + H+ + strcoa in the cytosol_0. acyl coenzyme A ligase (EC 6.2.1.3), encoded by fig|1736306.4.peg.3083 or fig|1736306.4.peg.1038 or fig|1736306.4.peg.2082 or fig|1736306.4.peg.2869 or fig|1736306.4.peg.667 or fig|1736306.4.peg.1226 or fig|1736306.4.peg.136 or fig|1736306.4.peg.2387 or fig|1736306.4.peg.587 or fig|1736306.4.peg.944 or fig|1736306.4.peg.3075.
- ATP + CoA + Myristic acid → PPi + AMP + H+ + Myristoyl-CoA in the cytosol_0. acyl coenzyme A ligase (EC 6.2.1.3), encoded by fig|1736306.4.peg.2387 or fig|1736306.4.peg.587 or fig|1736306.4.peg.136 or fig|1736306.4.peg.1226 or fig|1736306.4.peg.3075 or fig|1736306.4.peg.944 or fig|1736306.4.peg.667 or fig|1736306.4.peg.2082 or fig|1736306.4.peg.2869 or fig|1736306.4.peg.1038 or fig|1736306.4.peg.3083.

L-lysine biosynthesis V
- NADPH + H+ + N2-Acetyl-L-aminoadipyl-delta-phosphate → NADP + Phosphate + N2-Acetyl-L-aminoadipate semialdehyde in the cytosol_0. rxn04658 (EC 1.2.1.-), encoded by fig|1736306.4.peg.3164.

Synthesis and degradation of ketone bodies
- HMG-CoA ⇌ Acetyl-CoA + Acetoacetate in the cytosol_0. S 3 hydroxy 3 methylglutaryl CoA acetoacetate lyase acetyl CoA forming (EC 4.1.3.4), encoded by fig|1736306.4.peg.2829.
- Acetoacetyl-CoA + Succinate → Succinyl-CoA + Acetoacetate in the cytosol_0. succinyl CoA acetoacetate CoA transferase (EC 2.8.3.5), encoded by unknown gene.

L-valine degradation I
- FADH2 + Methacrylyl-CoA → FAD + H+ + Isobutyryl-CoA in the cytosol_0. isobutyryl CoA dehydrogenase (EC 1.3.8.-), encoded by fig|1736306.4.peg.1097.

Sesquiterpenoid and triterpenoid biosynthesis
- Farnesyldiphosphate ⇌ PPi + H+ + alpha-Farnesene in the cytosol_0. 2E 6E farnesyl diphosphate lyase 3E 6E alpha farnesene forming (EC 4.2.3.46), encoded by fig|1736306.4.peg.1908.

Atrazine degradation
- H2O + Biuret ⇌ NH3 + Allophanate in the cytosol_0. biuret amidohydrolase (EC 3.5.1.84), encoded by fig|1736306.4.peg.1095.

superpathway of cytosolic glycolysis (plants), pyruvate dehydrogenase and TCA cycle
- NAD + CoA + 2-Oxoglutarate ⇌ NADH + CO2 + Succinyl-CoA in the cytosol_0. 2 Oxoglutarate dehydrogenase complex (EC 1.2.1.M9, 1.2.4.2, 1.8.1.4), encoded by fig|1736306.4.peg.1402 or fig|1736306.4.peg.1402.

Styrene degradation
- H2O + Acrylamide → NH3 + Acrylate in the cytosol_0. AMID5 (EC 3.5.1.4), encoded by fig|1736306.4.peg.1231 or fig|1736306.4.peg.1050 or fig|1736306.4.peg.1228.

trehalose biosynthesis I
- UDP-glucose + D-glucose-6-phosphate ⇌ UDP + Trehalose 6-phosphate in the cytosol_0. UDPglucose:D-glucose-6-phosphate 1-alpha-D-glucosyltransferase (EC 2.4.1.15), encoded by fig|1736306.4.peg.3031.

superpathway of histidine, purine, and pyrimidine biosynthesis
- S-Dihydroorotate + Ubiquinone-8 → Orotate + Ubiquinol-8 in the cytosol_0. S dihydroorotate quinone oxidoreductase (EC 1.3.3.1, 1.3.5.2), encoded by fig|1736306.4.peg.2486.

sedoheptulose bisphosphate bypass
- ATP + Sedoheptulose7-phosphate ⇌ ADP + H+ + Sedoheptulose 1,7-bisphosphate in the cytosol_0. ATP:Sedoheptulose 7-phosphate 1-phosphotransferase (EC 2.7.1.11), encoded by fig|1736306.4.peg.2286 or fig|1736306.4.peg.2610.

pentose phosphate pathway (oxidative branch) I
- NADP + D-glucose-6-phosphate ⇌ NADPH + H+ + 6-phospho-D-glucono-1-5-lactone in the cytosol_0. D glucose 6 phosphate NADP 1 oxidoreductase (EC 1.1.1.363, 1.1.1.49), encoded by fig|1736306.4.peg.185 or fig|1736306.4.peg.1827.

Lipid A-core biosynthesis (E. coli K-12)
- 3 H+ + kdo2-lipid a + ADP-L-glycero-D-manno-heptose → ADP + heptosyl-kdo2-lipidA in the cytosol_0. heptosyltransferase I (LPS core synthesis) (EC 2.4.-.-), encoded by unknown gene.
- heptosyl-kdo2-lipidA + ADP-L-glycero-D-manno-heptose → heptosyl-heptosyl-kdo2-lipidA + ADP in the cytosol_0. heptosyltransferase II (LPS core synthesis) (EC 2.-.-.-), encoded by unknown gene.

D-arabinose degradation II
- D-Ribulose → D-Arabinose in the cytosol_0. D arabinose aldose ketose isomerase (EC 5.3.1.3), encoded by unknown gene.

superpathway of ergosterol biosynthesis I
- 2 PPi + H+ + Supraene + NADP → NADPH + 2 Farnesyldiphosphate in the cytosol_0. Squalene synthase (EC 2.5.1.21), encoded by unknown gene.